tRNA modification in Shigella dysenteriae Sd197

Genome GCF_000012005.1 (Gammaproteobacteria); 43 of 67 orthologous groups present.

- DusA, tRNA-dihydrouridine synthase (COG0042; EC 1.3.1.91): SDY_RS16915 (WP_001219652.1, 321 aa), SDY_RS22375 (WP_011378970.1, 345 aa)
- MiaA, tRNA A37 N6-isopentenylltransferase MiaA (COG0324; EC 2.5.1.75): SDY_RS21810 (WP_001280343.1, 316 aa)
- MiaB, tRNA A37 methylthiotransferase MiaB (COG0621; EC 2.8.4.3): SDY_RS02895 (WP_000162740.1, 474 aa)
- TsaB, tRNA A37 threonylcarbamoyladenosine modification protein TsaB (COG1214): SDY_RS08395 (WP_001220995.1, 231 aa)
- TsaC, tRNA A37 threonylcarbamoyladenosine synthetase subunit TsaC/SUA5/YrdC (COG0009; EC 2.7.7.87): SDY_RS06550 (WP_005023354.1, 206 aa), SDY_RS17025 (WP_011378872.1, 190 aa)
- TsaD, tRNA A37 threonylcarbamoyltransferase TsaD (COG0533; EC 2.3.1.234): SDY_RS15985 (WP_001264352.1, 337 aa)
- TsaE, tRNA A37 threonylcarbamoyladenosine biosynthesis protein TsaE (COG0802): SDY_RS21825 (WP_000981977.1, 153 aa)
- TcdA, tRNA A37 threonylcarbamoyladenosine dehydratase (COG1179): SDY_RS14905 (WP_000117713.1, 268 aa)
- TrmB, tRNA G46 N7-methylase TrmB (COG0220; EC 2.1.1.33): SDY_RS15310 (WP_000786904.1, 239 aa)
- TrmD, tRNA G37 N-methylase TrmD (COG0336; EC 2.1.1.228): SDY_RS13650 (WP_000264777.1, 255 aa)
- MnmA, tRNA U34 2-thiouridine synthase MnmA/TrmU, contains the PP-loop ATPase domain (COG0482; EC 2.8.1.13): SDY_RS09905 (WP_005022119.1, 368 aa)
- MnmC, tRNA U34 5-methylaminomethyl-2-thiouridine-forming methyltransferase MnmC (COG4121; EC 2.1.1.61): SDY_RS12375 (WP_000683778.1, 668 aa)
- MnmE, tRNA U34 5-carboxymethylaminomethyl modifying GTPase MnmE/TrmE (COG0486): SDY_RS20670 (WP_001282344.1, 454 aa)
- MnmG, tRNA U34 5-carboxymethylaminomethyl modifying enzyme MnmG/GidA (COG0445): SDY_RS19755 (WP_000499797.1, 629 aa)
- PcnB, tRNA nucleotidyltransferase/poly(A) polymerase (COG0617; EC 2.7.7.72): SDY_RS00775 (WP_206612174.1, 465 aa), SDY_RS15940 (WP_000708467.1, 412 aa)
- QueA, S-adenosylmethionine:tRNA-ribosyltransferase-isomerase (queuine synthetase) (COG0809; EC 2.4.99.17): SDY_RS01625 (WP_001266503.1, 356 aa)
- QueC, 7-cyano-7-deazaguanine synthase (queuosine biosynthesis) (COG0603; EC 6.3.4.20): SDY_RS01420 (WP_000817241.1, 231 aa)
- QueD, 6-pyruvoyl-tetrahydropterin synthase (COG0720; EC 4.1.2.50): SDY_RS14600 (WP_000108292.1, 120 aa)
- QueE, 7-carboxy-7-deazaguanine synthase NrdG/QueE (COG0602; EC:4.3.99.3): SDY_RS14665 (WP_001199973.1, 223 aa), SDY_RS21000 (WP_001106233.1, 154 aa)
- QueFC, NADPH-dependent 7-cyano-7-deazaguanine reductase QueF, C-terminal domain (COG0780; EC 1.7.1.13): SDY_RS14805 (WP_000100402.1, 282 aa)
- QueG, Epoxyqueuosine reductase QueG (queuosine biosynthesis) (COG1600; EC 1.17.99.6): SDY_RS21850 (WP_001294194.1, 379 aa)
- SelU, tRNA 2-selenouridine synthase SelU, contains rhodanese domain (COG2603; EC 2.5.1.-): SDY_RS02000 (WP_001157988.1, 364 aa)
- SpoU, tRNA G18 (ribose-2'-O)-methylase SpoU (COG0566; EC 2.1.1.34): SDY_RS13880 (WP_000997403.1, 345 aa), SDY_RS20125 (WP_001070172.1, 229 aa), SDY_RS21765 (WP_001293280.1, 243 aa)
- TadA, tRNA(Arg) A34 adenosine deaminase TadA (COG0590; EC 3.5.4.33): SDY_RS13500 (WP_001301544.1, 167 aa)
- RluF, tRNA(Tyr)-35 pseudouridylate synthase RluF (COG1187): SDY_RS04390 (WP_005020263.1, 231 aa), SDY_RS06565 (WP_001291204.1, 290 aa), SDY_RS09895 (WP_001248676.1, 217 aa), SDY_RS21295 (WP_000936357.1, 290 aa)
- Tgt, Queuine/archaeosine tRNA-ribosyltransferase (COG0343; EC 2.4.2.29): SDY_RS01620 (WP_000667319.1, 375 aa)
- TilS, tRNA(Ile)-lysidine synthase TilS/MesJ or tRNA-C32 2-thiocytidine synthase TtcA (COG0037; EC 6.3.4.19;EC 2.8.1.-): SDY_RS01015 (WP_000176586.1, 431 aa), SDY_RS06980 (WP_001157400.1, 311 aa)
- TmcA, tRNA(Met) C34 N-acetyltransferase TmcA (COG1444; EC 2.3.1.193): SDY_RS13090 (WP_000829296.1, 671 aa)
- Trm4, tRNA-C34 or C48 C5-methylase Trm4/Trm9 (COG0144; EC:2.1.1.229;EC 2.1.1.-): SDY_RS09745 (WP_005022196.1, 479 aa), SDY_RS17055 (WP_005018921.1, 429 aa)
- Trm7, tRNA-C32/G34 (ribose-2'-O)-methylase Trm7 (COG0293; EC 2.1.1.205): SDY_RS16535 (WP_000145972.1, 209 aa)
- TrmA, tRNA/tmRNA/rRNA uracil-C5-methylase, TrmA/RlmC/RlmD family (COG2265; EC 2.1.1.35;EC 2.1.1.189;EC 2.1.1.190): SDY_RS03550 (WP_001149702.1, 375 aa), SDY_RS14760 (WP_000046834.1, 433 aa), SDY_RS18535 (WP_000187007.1, 366 aa)
- TrmJ, tRNA-C32,U32 (ribose-2'-O)-methylase TrmJ or a related methyltransferase (COG0565; EC 2.1.1.200): SDY_RS13405 (WP_000940018.1, 245 aa), SDY_RS23100 (WP_001223171.1, 228 aa)
- Dcm, tRNA-C38 C5-methylase DNMT2/TRDMT1 (COG0270; EC 2.1.1.204): SDY_RS05130 (WP_001157258.1, 472 aa)
- CmoB, tRNA-U34 carboxymethyltransferase CmoB (COG0500; EC 2.5.1.-): SDY_RS05215 (WP_000239883.1, 222 aa)
- CmoM, tRNA-U34 5-carboxymethoxyuridine methylase CmoM (COG2227; EC:2.1.1.-): SDY_RS11890 (WP_000990765.1, 240 aa)
- TapT, tRNA-U47 aminocarboxypropyltransferase TapT (COG1187; EC:2.5.1.25): SDY_RS04390 (WP_005020263.1, 231 aa), SDY_RS06565 (WP_001291204.1, 290 aa), SDY_RS09895 (WP_001248676.1, 217 aa), SDY_RS21295 (WP_000936357.1, 290 aa)
- TrmL, tRNA(Leu) C34 or U34 (ribose-2'-O)-methylase TrmL, contains SPOUT domain (COG0219; EC 2.1.1.207): SDY_RS19910 (WP_000932351.1, 157 aa)
- TrmN6, tRNA1(Val) A37 N6-methylase TrmN6 (COG4123; EC 2.1.1.223): SDY_RS09470 (WP_000939561.1, 489 aa), SDY_RS13835 (WP_005017152.1, 245 aa)
- TrmO, tRNA (Thr-GGU) A37 N6-methylase (COG1720; EC 2.1.1.-): SDY_RS01055 (WP_000094004.1, 235 aa)
- Trm14, tRNA-G6 N2-methylase Trm14 (COG0116; EC 2.1.1.256): SDY_RS04520 (WP_001086562.1, 702 aa)
- TruA, tRNA-U38,U39,U40 pseudouridine synthase TruA (COG0101; EC 5.4.99.12): SDY_RS12345 (WP_001283590.1, 270 aa)
- TruB, tRNA-U55 pseudouridine synthase TruB (COG0130; EC 5.4.99.25): SDY_RS16465 (WP_000089690.1, 314 aa)
- TruD, tRNA(Glu) U13 pseudouridine synthase TruD (COG0585; EC 5.4.99.27): SDY_RS14495 (WP_000568924.1, 349 aa)
Not found in this genome: MiaE (COG4445), Bud32 (COG3642), Pcc1 (COG2892), Trm11 (COG1041), CCA1 (COG1746), Cgi121 (COG1617), Gcd14 (COG2519), Pus10 (COG1258), SEN2 (COG1676), Tan1 (COG1818), Thg1 (COG4021), TiaS (COG1571), TmcAL (COG1323), Trl1 (COG5324), Trm5 (COG2520), TrmFO (COG1206), TrmK (COG2384), TrmR (COG4122), TrmY (COG1901), Trm1 (COG1867), Trm10 (COG2419), Tyw1 (COG0731), Tyw3 (COG1590),  (COG2117)
